A KEGG organism pathway
Organism: Mannheimia haemolytica USDA-ARS-USMARC-183 (Prokaryotes > Bacteria > other Gammaproteobacteria > Mannheimia)
Genes are placed on KEGG's reference pathway by orthology. The organism may not use every step.

[Reactions]
- Succinate semialdehyde => Succinate. Succinate semialdehyde + NAD+ + H2O <=> Succinate + NADH + H+ (R00713, EC 1.2.1.16). Catalysed by succinate-semialdehyde dehydrogenase / glutarate-semialdehyde dehydrogenase: gabD (D650_25800).
- Succinate semialdehyde => Succinate. Succinate semialdehyde + NADP+ + H2O <=> Succinate + NADPH + H+ (R00714, EC 1.2.1.16, 1.2.1.79). Catalysed by succinate-semialdehyde dehydrogenase / glutarate-semialdehyde dehydrogenase: gabD.
- L-Glutamate <=> Ammonia + 2-Oxoglutarate. L-Glutamate + NADP+ + H2O <=> 2-Oxoglutarate + Ammonia + NADPH + H+ (R00248, EC 1.4.1.4). Catalysed by glutamate dehydrogenase (NADP+): D650_15120.
- L-Glutamate => L-Glutamine. ATP + L-Glutamate + Ammonia <=> ADP + Orthophosphate + L-Glutamine (R00253, EC 6.3.1.2). Catalysed by glutamine synthetase: glnA (D650_2540).
- L-Glutamine => Ammonia + L-Glutamate. L-Glutamine + H2O <=> L-Glutamate + Ammonia (R00256, EC 6.3.5.5). Catalysed by carbamoyl-phosphate synthase large subunit: carB (D650_350); carbamoyl-phosphate synthase small subunit: D650_340.
- L-Glutamine => Carbamoyl phosphate. 2 ATP + L-Glutamine + HCO3- + H2O <=> 2 ADP + Orthophosphate + L-Glutamate + Carbamoyl phosphate (R00575, EC 6.3.5.5). Catalysed by carbamoyl-phosphate synthase large subunit: carB; carbamoyl-phosphate synthase small subunit: D650_340.
- L-Glutamine => D-Glucosamine 6-phosphate. L-Glutamine + D-Fructose 6-phosphate <=> L-Glutamate + D-Glucosamine 6-phosphate (R00768, EC 2.6.1.16). Catalysed by glutamine---fructose-6-phosphate transaminase (isomerizing): glmS (D650_26060).
- L-Glutamine => 5-Phosphoribosylamine. 5-Phosphoribosylamine + Diphosphate + L-Glutamate <=> L-Glutamine + 5-Phospho-alpha-D-ribose 1-diphosphate + H2O (R01072, EC 2.4.2.14). Catalysed by amidophosphoribosyltransferase: D650_16820.
- (S)-1-Pyrroline-5-carboxylate <=> L-Glutamate. (S)-1-Pyrroline-5-carboxylate + NAD+ + 2 H2O <=> L-Glutamate + NADH + H+ (R00707, EC 1.2.1.88). Catalysed by RHH-type transcriptional regulator, proline utilization regulon repressor / proline dehydrogenase / delta 1-pyrroline-5-carboxylate dehydrogenase: D650_25100.
- (S)-1-Pyrroline-5-carboxylate <=> L-Glutamate. (S)-1-Pyrroline-5-carboxylate + NADP+ + 2 H2O <=> L-Glutamate + NADPH + H+ (R00708, EC 1.2.1.88). Catalysed by RHH-type transcriptional regulator, proline utilization regulon repressor / proline dehydrogenase / delta 1-pyrroline-5-carboxylate dehydrogenase: D650_25100.
- L-Alanine <=> Pyruvate. L-Alanine + 2-Oxoglutarate <=> Pyruvate + L-Glutamate (R00258, EC 2.6.1.2). Catalysed by alanine-synthesizing transaminase: D650_7960.
- L-Aspartate <=> Oxaloacetate. L-Aspartate + 2-Oxoglutarate <=> Oxaloacetate + L-Glutamate (R00355, EC 2.6.1.1). Catalysed by aspartate aminotransferase: D650_11570.
- L-Aspartate => L-Asparagine. ATP + L-Aspartate + Ammonia <=> AMP + Diphosphate + L-Asparagine (R00483, EC 6.3.1.1). Catalysed by aspartate--ammonia ligase: D650_230.
- L-Asparagine => L-Aspartate. L-Asparagine + H2O <=> L-Aspartate + Ammonia (R00485, EC 3.5.1.1). Catalysed by L-asparaginase: D650_10760, D650_5590.
- L-Aspartate => Fumarate. L-Aspartate <=> Fumarate + Ammonia (R00490, EC 4.3.1.1). Catalysed by aspartate ammonia-lyase: aspA (D650_6540).
- L-Aspartate <=> D-Aspartate (R00491, EC 5.1.1.13). Catalysed by aspartate racemase: D650_25820.
- L-Aspartate => N6-(1,2-Dicarboxyethyl)-AMP. GTP + IMP + L-Aspartate <=> GDP + Orthophosphate + N6-(1,2-Dicarboxyethyl)-AMP (R01135, EC 6.3.4.4). Catalysed by adenylosuccinate synthase: purA (D650_8830).
- N6-(1,2-Dicarboxyethyl)-AMP => Fumarate. N6-(1,2-Dicarboxyethyl)-AMP <=> Fumarate + AMP (R01083, EC 4.3.2.2). Catalysed by adenylosuccinate lyase: D650_13960.
- L-Aspartate => N-(L-Arginino)succinate. ATP + L-Citrulline + L-Aspartate <=> AMP + Diphosphate + N-(L-Arginino)succinate (R01954, EC 6.3.4.5). Catalysed by argininosuccinate synthase: D650_16850.
- N-(L-Arginino)succinate => Fumarate. N-(L-Arginino)succinate <=> Fumarate + L-Arginine (R01086, EC 4.3.2.1). Catalysed by argininosuccinate lyase: D650_5750.

[Compounds on the reference map, across all species]
Ammonia; Pyruvate; L-Glutamate; 2-Oxoglutarate; Oxaloacetate; L-Alanine; Succinate; L-Aspartate; L-Glutamine; Fumarate; L-Asparagine; Citrate; Carbamoyl phosphate; Succinate semialdehyde; 4-Aminobutanoate; D-Glucosamine 6-phosphate; D-Aspartate; N-Carbamoyl-L-aspartate; 2-Oxoglutaramate; N-Acetyl-L-aspartate; 2-Oxosuccinamate; 5-Phosphoribosylamine; N-(L-Arginino)succinate; N6-(1,2-Dicarboxyethyl)-AMP; (S)-1-Pyrroline-5-carboxylate; N-Acetylaspartylglutamate; beta-Citryl-L-glutamate; N-Acetylaspartylglutamylglutamate

This pathway is Alanine, aspartate and glutamate metabolism - Mannheimia haemolytica USDA-ARS-USMARC-183.
KEGG pathway mhq00250
Class: Metabolism > Amino acid metabolism

[Related pathways]
- Glycolysis / Gluconeogenesis; Citrate cycle (TCA cycle); Arginine biosynthesis; Purine metabolism; Pyrimidine metabolism; Glycine, serine and threonine metabolism; Monobactam biosynthesis; Lysine biosynthesis; Arginine and proline metabolism; Histidine metabolism; Cyanoamino acid metabolism; D-Amino acid metabolism; Glutathione metabolism; Amino sugar and nucleotide sugar metabolism; Pyruvate metabolism; Glyoxylate and dicarboxylate metabolism; Butanoate metabolism; C5-Branched dibasic acid metabolism; Nicotinate and nicotinamide metabolism; Pantothenate and CoA biosynthesis; Porphyrin metabolism; Nitrogen metabolism
